# Quorum sensing - Thermoplasmatales archaeon BRNA1
KEGG pathway tar02024
Organism: Thermoplasmatales archaeon BRNA1 (Prokaryotes > Archaea > Thermoplasmatota > unclassified Thermoplasmatales)
The steps and any description are KEGG's general ones. This genome's genes are matched to them by orthology.
Only part of this genome's gene assignments is listed here.
Class: Cellular Processes > Cellular community - prokaryotes

[Genes]
  TALC_01435: anthranilate synthase, component II [K01658; EC 4.1.3.27]
